# Protein biosynthesis > mRNA quality control > NMD Nonsense-Mediated Decay

Organism: Lactuca sativa
Source: MapMan bin assignment (PLAZA 5.0)

Protein biosynthesis > mRNA quality control > NMD Nonsense-Mediated Decay > eRF1-eRF3 aberrant mRNA detection complex (5):
Lsat_1_v5_gn_2_10721, Lsat_1_v5_gn_2_20221, Lsat_1_v5_gn_2_25920, Lsat_1_v5_gn_3_110841, Lsat_1_v5_gn_6_102101

Protein biosynthesis > mRNA quality control > NMD Nonsense-Mediated Decay > SMG1C protein kinase complex (3):
- Lsat_1_v5_gn_1_64681
- Lsat_1_v5_gn_9_109140
- Lsat_1_v5_gn_9_47461

Protein biosynthesis > mRNA quality control > NMD Nonsense-Mediated Decay > effector protein (UPF1) (2):
Lsat_1_v5_gn_6_68181, Lsat_1_v5_gn_6_89421

Protein biosynthesis > mRNA quality control > NMD Nonsense-Mediated Decay > co-effector protein (UPF2) (2):
Lsat_1_v5_gn_2_116140, Lsat_1_v5_gn_4_181660

Protein biosynthesis > mRNA quality control > NMD Nonsense-Mediated Decay > co-effector protein (UPF3) (2):
Lsat_1_v5_gn_7_76760, Lsat_1_v5_gn_9_119700

Protein biosynthesis > mRNA quality control > NMD Nonsense-Mediated Decay > effector protein (SMG7) (2):
- Lsat_1_v5_gn_2_36520
- Lsat_1_v5_gn_5_157981

Identifier: 17.3.2
Parent bin: Protein biosynthesis > mRNA quality control
Child terms with annotated genes: Protein biosynthesis > mRNA quality control > NMD Nonsense-Mediated Decay > eRF1-eRF3 aberrant mRNA detection complex (5); Protein biosynthesis > mRNA quality control > NMD Nonsense-Mediated Decay > SMG1C protein kinase complex (3); Protein biosynthesis > mRNA quality control > NMD Nonsense-Mediated Decay > effector protein (UPF1) (2); Protein biosynthesis > mRNA quality control > NMD Nonsense-Mediated Decay > co-effector protein (UPF2) (2); Protein biosynthesis > mRNA quality control > NMD Nonsense-Mediated Decay > co-effector protein (UPF3) (2); Protein biosynthesis > mRNA quality control > NMD Nonsense-Mediated Decay > effector protein (SMG7) (2)
